Acyl-CoA hydrolysis in Loxodonta africana
Subsystem of 9785 (GEMsforTrophicLevels), a genome-scale metabolic model of Loxodonta africana. It holds 64 reactions and 7 genes.

1. HMR_0154, EC 3.1.2.2
   H2O + propanoyl-CoA → CoA + H+ + propanoate  (cytosol)
   Genes: ACOT9 or ACOT7 or BAAT or LOC100670605 or ACOT4 or ACOT6
   Evidence: PMID 11013297

2. HMR_0189, EC 3.1.2.2
   H2O + lauroyl-CoA → CoA + H+ + lauric acid  (cytosol)
   Genes: ACOT7 or BAAT or LOC100670605 or ACOT4 or ACOT6

3. Palmitoyl Coenzyme A Hydrolase, EC 3.1.2.2
   H2O + tridecanoyl-CoA → CoA + H+ + tridecylic acid  (cytosol)
   Genes: ACOT7 or BAAT or LOC100670605 or ACOT4 or ACOT6

4. HMR_0197, EC 3.1.2.2
   H2O + myristoyl-CoA → CoA + H+ + myristic acid  (cytosol)
   Genes: ACOT7 or BAAT or LOC100670605 or ACOT4 or ACOT6

5. Palmitoyl Coenzyme A Hydrolase, EC 3.1.2.2
   (9E)-tetradecenoyl-CoA + H2O → (9E)-tetradecenoic acid + CoA + H+  (cytosol)
   Genes: ACOT7 or BAAT or LOC100670605 or ACOT4 or ACOT6

6. Palmitoyl Coenzyme A Hydrolase, EC 3.1.2.2
   (7Z)-tetradecenoyl-CoA + H2O → (7Z)-tetradecenoic acid + CoA + H+  (cytosol)
   Genes: ACOT7 or BAAT or LOC100670605 or ACOT4 or ACOT6

7. Palmitoyl Coenzyme A Hydrolase, EC 3.1.2.2
   5-tetradecenoyl-CoA + H2O → CoA + H+ + physeteric acid  (cytosol)
   Genes: ACOT7 or BAAT or LOC100670605 or ACOT4 or ACOT6

8. Palmitoyl Coenzyme A Hydrolase, EC 3.1.2.2
   H2O + pentadecanoyl-CoA → CoA + H+ + pentadecylic acid  (cytosol)
   Genes: ACOT7 or BAAT or LOC100670605 or ACOT4 or ACOT6

9. HMR_0223, EC 3.1.2.2
   H2O + palmitoyl-CoA → CoA + H+ + palmitate  (cytosol)
   Genes: ACOT7 or BAAT or LOC100670605 or ACOT4 or ACOT6

10. HMR_0230, EC 3.1.2.2
   H2O + palmitoleoyl-CoA → CoA + H+ + palmitolate  (cytosol)
   Genes: ACOT7 or BAAT or LOC100670605 or ACOT4 or ACOT6

11. Palmitoyl Coenzyme A Hydrolase, EC 3.1.2.2
   7-hexadecenoyl-CoA + H2O → 7-palmitoleic acid + CoA + H+  (cytosol)
   Genes: ACOT7 or BAAT or LOC100670605 or ACOT4 or ACOT6

12. Palmitoyl Coenzyme A Hydrolase, EC 3.1.2.2
   H2O + heptadecanoyl-CoA → CoA + H+ + margaric acid  (cytosol)
   Genes: ACOT7 or BAAT or LOC100670605 or ACOT4 or ACOT6

13. Palmitoyl Coenzyme A Hydrolase, EC 3.1.2.2
   (10Z)-heptadecenoyl-CoA + H2O → (10Z)-heptadecenoic acid + CoA + H+  (cytosol)
   Genes: ACOT7 or BAAT or LOC100670605 or ACOT4 or ACOT6

14. Palmitoyl Coenzyme A Hydrolase, EC 3.1.2.2
   9-heptadecenoyl-CoA + H2O → 9-heptadecylenic acid + CoA + H+  (cytosol)
   Genes: ACOT7 or BAAT or LOC100670605 or ACOT4 or ACOT6

15. HMR_0250, EC 3.1.2.2
   H2O + stearoyl-CoA → CoA + H+ + stearate  (cytosol)
   Genes: ACOT7 or BAAT or LOC100670605 or ACOT4 or ACOT6
   Evidence: PMID 10092594, 9153233, 16103133, 16940157, 10578051

16. Palmitoyl Coenzyme A Hydrolase, EC 3.1.2.2
   (13Z)-octadecenoyl-CoA + H2O → (13Z)-octadecenoic acid + CoA + H+  (cytosol)
   Genes: ACOT7 or BAAT or LOC100670605 or ACOT4 or ACOT6

17. Palmitoyl Coenzyme A Hydrolase, EC 3.1.2.2
   cis-vaccenoyl-CoA + H2O → cis-vaccenic acid + CoA + H+  (cytosol)
   Genes: ACOT7 or BAAT or LOC100670605 or ACOT4 or ACOT6

18. HMR_0264, EC 3.1.2.2
   H2O + oleoyl-CoA → CoA + H+ + oleate  (cytosol)
   Genes: ACOT7 or BAAT or LOC100670605 or ACOT4 or ACOT6

19. Palmitoyl Coenzyme A Hydrolase, EC 3.1.2.2
   (9E)-octadecenoyl-CoA + H2O → CoA + elaidate + H+  (cytosol)
   Genes: ACOT7 or BAAT or LOC100670605 or ACOT4 or ACOT6

20. Palmitoyl Coenzyme A Hydrolase, EC 3.1.2.2
   (7Z)-octadecenoyl-CoA + H2O → (7Z)-octadecenoic acid + CoA + H+  (cytosol)
   Genes: ACOT7 or BAAT or LOC100670605 or ACOT4 or ACOT6

21. Palmitoyl Coenzyme A Hydrolase, EC 3.1.2.2
   (6Z,9Z)-octadecadienoyl-CoA + H2O → (6Z,9Z)-octadecadienoic acid + CoA + H+  (cytosol)
   Genes: ACOT7 or BAAT or LOC100670605 or ACOT4 or ACOT6

22. Palmitoyl Coenzyme A Hydrolase, EC 3.1.2.2
   H2O + nonadecanoyl-CoA → CoA + H+ + nonadecylic acid  (cytosol)
   Genes: ACOT7 or BAAT or LOC100670605 or ACOT4 or ACOT6

23. HMR_0284, EC 3.1.2.2
   eicosanoyl-CoA + H2O → CoA + eicosanoate + H+  (cytosol)
   Genes: ACOT7 or BAAT or LOC100670605 or ACOT4 or ACOT6
   Evidence: PMID 10092594, 9153233, 16103133, 16940157, 10578051

24. Palmitoyl Coenzyme A Hydrolase, EC 3.1.2.2
   (13Z)-eicosenoyl-CoA + H2O → (13Z)-eicosenoic acid + CoA + H+  (cytosol)
   Genes: ACOT7 or BAAT or LOC100670605 or ACOT4 or ACOT6

25. HMR_0294, EC 3.1.2.2
   (11Z)-eicosenoyl-CoA + H2O → cis-gondoic acid + CoA + H+  (cytosol)
   Genes: ACOT7 or BAAT or LOC100670605 or ACOT4 or ACOT6

26. Palmitoyl Coenzyme A Hydrolase, EC 3.1.2.2
   9-eicosenoyl-CoA + H2O → 9-eicosenoic acid + CoA + H+  (cytosol)
   Genes: ACOT7 or BAAT or LOC100670605 or ACOT4 or ACOT6

27. Palmitoyl Coenzyme A Hydrolase, EC 3.1.2.2
   (8Z,11Z)-eicosadienoyl-CoA + H2O → 8,11-eicosadienoic acid + CoA + H+  (cytosol)
   Genes: ACOT7 or BAAT or LOC100670605 or ACOT4 or ACOT6

28. Palmitoyl Coenzyme A Hydrolase, EC 3.1.2.2
   (5Z,8Z,11Z)-eicosatrienoyl-CoA + H2O → CoA + H+ + mead acid  (cytosol)
   Genes: ACOT7 or BAAT or LOC100670605 or ACOT4 or ACOT6

29. Palmitoyl Coenzyme A Hydrolase, EC 3.1.2.2
   H2O + heneicosanoyl-CoA → CoA + H+ + henicosanoic acid  (cytosol)
   Genes: ACOT7 or BAAT or LOC100670605 or ACOT4 or ACOT6

30. HMR_0314, EC 3.1.2.2
   docosanoyl-CoA + H2O → behenic acid + CoA + H+  (cytosol)
   Genes: ACOT7 or BAAT or LOC100670605 or ACOT4 or ACOT6
   Evidence: PMID 10092594, 9153233, 16103133, 16940157, 10578051

31. HMR_0320, EC 3.1.2.2
   (13Z)-docosenoyl-CoA + H2O → cis-erucic acid + CoA + H+  (cytosol)
   Genes: ACOT7 or BAAT or LOC100670605 or ACOT4 or ACOT6

32. Palmitoyl Coenzyme A Hydrolase, EC 3.1.2.2
   (11Z)-docosenoyl-CoA + H2O → cis-cetoleic acid + CoA + H+  (cytosol)
   Genes: ACOT7 or BAAT or LOC100670605 or ACOT4 or ACOT6

33. Palmitoyl Coenzyme A Hydrolase, EC 3.1.2.2
   H2O + tricosanoyl-CoA → CoA + H+ + tricosanoic acid  (cytosol)
   Genes: ACOT7 or BAAT or LOC100670605 or ACOT4 or ACOT6

34. HMR_0332, EC 3.1.2.2
   H2O + tetracosanoyl-CoA → CoA + H+ + lignocerate  (cytosol)
   Genes: ACOT7 or BAAT or LOC100670605 or ACOT4 or ACOT6
   Evidence: PMID 10092594, 9153233, 16103133, 16940157, 10578051

35. HMR_0338, EC 3.1.2.2
   (15Z)-tetracosenoyl-CoA + H2O → CoA + H+ + nervonic acid  (cytosol)
   Genes: ACOT7 or BAAT or LOC100670605 or ACOT4 or ACOT6

36. HMR_0342, EC 3.1.2.2
   H2O + hexacosanoyl-CoA → cerotic acid + CoA + H+  (cytosol)
   Genes: ACOT7 or BAAT or LOC100670605 or ACOT4 or ACOT6

37. Palmitoyl Coenzyme A Hydrolase, EC 3.1.2.2
   H2O + hexacosenoyl-CoA → CoA + H+ + ximenic acid  (cytosol)
   Genes: ACOT7 or BAAT or LOC100670605 or ACOT4 or ACOT6

38. HMR_0350, EC 3.1.2.2
   H2O + linolenoyl-CoA → CoA + H+ + linolenate  (cytosol)
   Genes: ACOT7 or BAAT or LOC100670605 or ACOT4 or ACOT6

39. Palmitoyl Coenzyme A Hydrolase, EC 3.1.2.2
   (6Z,9Z,12Z,15Z)-octadecatetraenoyl-CoA + H2O → CoA + H+ + stearidonic acid  (cytosol)
   Genes: ACOT7 or BAAT or LOC100670605 or ACOT4 or ACOT6

40. Palmitoyl Coenzyme A Hydrolase, EC 3.1.2.2
   (8Z,11Z,14Z,17Z)-eicosatetraenoyl-CoA + H2O → CoA + H+ + omega-3-arachidonic acid  (cytosol)
   Genes: ACOT7 or BAAT or LOC100670605 or ACOT4 or ACOT6

41. Palmitoyl Coenzyme A Hydrolase, EC 3.1.2.2
   (5Z,8Z,11Z,14Z,17Z)-eicosapentaenoyl-CoA + H2O → CoA + EPA + H+  (cytosol)
   Genes: ACOT7 or BAAT or LOC100670605 or ACOT4 or ACOT6

42. Palmitoyl Coenzyme A Hydrolase, EC 3.1.2.2
   (7Z,10Z,13Z,16Z,19Z)-docosapentaenoyl-CoA + H2O → CoA + DPA + H+  (cytosol)
   Genes: ACOT7 or BAAT or LOC100670605 or ACOT4 or ACOT6

43. Palmitoyl Coenzyme A Hydrolase, EC 3.1.2.2
   (9Z,12Z,15Z,18Z,21Z)-tetracosapentaenoyl-CoA + H2O → (9Z,12Z,15Z,18Z,21Z)-TPA + CoA + H+  (cytosol)
   Genes: ACOT7 or BAAT or LOC100670605 or ACOT4 or ACOT6

44. Palmitoyl Coenzyme A Hydrolase, EC 3.1.2.2
   (6Z,9Z,12Z,15Z,18Z,21Z)-tetracosahexaenoyl-CoA + H2O → (6Z,9Z,12Z,15Z,18Z,21Z)-THA + CoA + H+  (cytosol)
   Genes: ACOT7 or BAAT or LOC100670605 or ACOT4 or ACOT6

45. Palmitoyl Coenzyme A Hydrolase, EC 3.1.2.2
   (4Z,7Z,10Z,13Z,16Z,19Z)-docosahexaenoyl-CoA + H2O → CoA + DHA + H+  (cytosol)
   Genes: ACOT7 or BAAT or LOC100670605 or ACOT4 or ACOT6

46. Palmitoyl Coenzyme A Hydrolase, EC 3.1.2.2
   (11Z,14Z,17Z)-eicosatrienoyl-CoA + H2O → (11Z,14Z,17Z)-eicosatrienoic acid + CoA + H+  (cytosol)
   Genes: ACOT7 or BAAT or LOC100670605 or ACOT4 or ACOT6

47. Palmitoyl Coenzyme A Hydrolase, EC 3.1.2.2
   13,16,19-docosatrienoyl-CoA + H2O → 13,16,19-docosatrienoic acid + CoA + H+  (cytosol)
   Genes: ACOT7 or BAAT or LOC100670605 or ACOT4 or ACOT6

48. Palmitoyl Coenzyme A Hydrolase, EC 3.1.2.2
   10,13,16,19-docosatetraenoyl-CoA + H2O → 10,13,16,19-docosatetraenoic acid + CoA + H+  (cytosol)
   Genes: ACOT7 or BAAT or LOC100670605 or ACOT4 or ACOT6

49. Palmitoyl Coenzyme A Hydrolase, EC 3.1.2.2
   12,15,18,21-tetracosatetraenoyl-CoA + H2O → 12,15,18,21-tetracosatetraenoic acid + CoA + H+  (cytosol)
   Genes: ACOT7 or BAAT or LOC100670605 or ACOT4 or ACOT6

50. HMR_0398, EC 3.1.2.2
   H2O + linoleoyl-CoA → CoA + H+ + linoleate  (cytosol)
   Genes: ACOT7 or BAAT or LOC100670605 or ACOT4 or ACOT6

51. HMR_0402, EC 3.1.2.2
   gamma-linolenoyl-CoA + H2O → CoA + gamma-linolenate + H+  (cytosol)
   Genes: ACOT7 or BAAT or LOC100670605 or ACOT4 or ACOT6

52. Palmitoyl Coenzyme A Hydrolase, EC 3.1.2.2
   dihomo-gamma-linolenoyl-CoA + H2O → CoA + dihomo-gamma-linolenate + H+  (cytosol)
   Genes: ACOT7 or BAAT or LOC100670605 or ACOT4 or ACOT6

53. Palmitoyl Coenzyme A Hydrolase, EC 3.1.2.2
   arachidonyl-CoA + H2O → arachidonate + CoA + H+  (cytosol)
   Genes: ACOT7 or BAAT or LOC100670605 or ACOT4 or ACOT6

54. Palmitoyl Coenzyme A Hydrolase, EC 3.1.2.2
   (7Z,10Z,13Z,16Z)-docosatetraenoyl-CoA + H2O → adrenic acid + CoA + H+  (cytosol)
   Genes: ACOT7 or BAAT or LOC100670605 or ACOT4 or ACOT6

55. Palmitoyl Coenzyme A Hydrolase, EC 3.1.2.2
   (9Z,12Z,15Z,18Z)-tetracosatetraenoyl-CoA + H2O → (9Z,12Z,15Z,18Z)-TTA + CoA + H+  (cytosol)
   Genes: ACOT7 or BAAT or LOC100670605 or ACOT4 or ACOT6

56. Palmitoyl Coenzyme A Hydrolase, EC 3.1.2.2
   (6Z,9Z,12Z,15Z,18Z)-tetracosapentaenoyl-CoA + H2O → (6Z,9Z,12Z,15Z,18Z)-TPA + CoA + H+  (cytosol)
   Genes: ACOT7 or BAAT or LOC100670605 or ACOT4 or ACOT6

57. Palmitoyl Coenzyme A Hydrolase, EC 3.1.2.2
   (4Z,7Z,10Z,13Z,16Z)-docosapentaenoyl-CoA + H2O → (4Z,7Z,10Z,13Z,16Z)-DPA + CoA + H+  (cytosol)
   Genes: ACOT7 or BAAT or LOC100670605 or ACOT4 or ACOT6

58. Palmitoyl Coenzyme A Hydrolase, EC 3.1.2.2
   (11Z,14Z)-eicosadienoyl-CoA + H2O → (11Z,14Z)-eicosadienoic acid + CoA + H+  (cytosol)
   Genes: ACOT7 or BAAT or LOC100670605 or ACOT4 or ACOT6

59. Palmitoyl Coenzyme A Hydrolase, EC 3.1.2.2
   (13Z,16Z)-docosadienoyl-CoA + H2O → (13Z,16Z)-docosadienoic acid + CoA + H+  (cytosol)
   Genes: ACOT7 or BAAT or LOC100670605 or ACOT4 or ACOT6

60. Palmitoyl Coenzyme A Hydrolase, EC 3.1.2.2
   10,13,16-docosatrienoyl-CoA + H2O → 10,13,16-docosatriynoic acid + CoA + H+  (cytosol)
   Genes: ACOT7 or BAAT or LOC100670605 or ACOT4 or ACOT6

61. HMR_3009, EC 3.1.2.2
   H2O + propanoyl-CoA → CoA + H+ + propanoate  (peroxisome)
   Genes: ACOT7 or BAAT or LOC100670605 or ACOT4 or ACOT6
   Evidence: PMID 11013297

62. Choloyl Coenzyme A Hydrolase, EC 3.1.2.27
   acetyl-CoA + H2O → acetate + CoA + H+  (peroxisome)
   Genes: ACOT8
   Evidence: PMID 10092594, 16756494

63. HMR_3476
   formyl-CoA + H2O → CoA + formate + H+  (peroxisome)
   Evidence: PMID 9166898

64. HMR_3477
   formyl-CoA + H2O → CoA + formate + H+  (cytosol)
   Evidence: PMID 9166898

Genes: ACOT9, ACOT7, BAAT, LOC100670605, ACOT4, ACOT6, ACOT8